Galactose metabolism - Bacterioplanoides sp. SCSIO 12839
KEGG pathway bacz00052
Organism: Bacterioplanoides sp. SCSIO 12839 (Prokaryotes > Bacteria > other Gammaproteobacteria > Bacterioplanoides)
The steps and any description are KEGG's general ones. This genome's genes are matched to them by orthology.
Only part of this genome's gene assignments is listed here.
Class: Metabolism > Carbohydrate metabolism

Reactions
UDP-alpha-D-galactose <=> UDP-glucose. UDP-glucose <=> UDP-alpha-D-galactose (R00291, EC 5.1.3.2). Catalysed by UDP-glucose 4-epimerase: galE (KFF03_09935), galE (KFF03_14865).
D-Glucose 1-phosphate <=> UDP-glucose. UTP + D-Glucose 1-phosphate <=> Diphosphate + UDP-glucose (R00289, EC 2.7.7.9). Catalysed by UTP--glucose-1-phosphate uridylyltransferase: galU (KFF03_11130).
D-Glucose 1-phosphate <=> alpha-D-Glucose 6-phosphate (R00959, EC 5.4.2.2). Catalysed by phosphoglucomutase: pgm (KFF03_12065); phosphomannomutase / phosphoglucomutase: KFF03_02160.
